Organism: Capnocytophaga canis. Proteins placed by automatic annotation (unreviewed entries).

Sub-pathway: L-lactaldehyde and glycerone phosphate from L-fucose
Step 1 of 3: L-fucose isomerase (EC 5.3.1.25). Genes: fucI (CCAND38_10132, A0A0B7HZJ3)
  L-fucose = L-fuculose [RHEA:17233]

Pathway: L-fucose degradation (carbohydrate degradation) in Capnocytophaga canis.
